Organism: Roseovarius indicus. Proteins placed by automatic annotation (unreviewed entries).

Sub-pathway: 7,8-dihydroneopterin triphosphate from GTP
Step 1 of 1: GTP cyclohydrolase I (EC 3.5.4.16). Genes: folE2 (XM52_14450, A0A0T5P8M4)
  GTP + H2O = 7,8-dihydroneopterin 3'-triphosphate + formate + H(+) [RHEA:17473]

Pathway: 7,8-dihydroneopterin triphosphate biosynthesis (cofactor biosynthesis) in Roseovarius indicus.
